Organism: Homo sapiens
Evidence: text mining, prediction, high-throughput screens or automatic expansion of pathway diagrams; not curated as such by hand

Text-mined or predicted regulation:
1. Transcription factors without a cited paper, each regulates transcription of [this gene product]: BRF2 [ReMap, DoRothEA confidence D]; EGR1 [ENCODE-proximal, PAZAR, DoRothEA confidence D]; TFAP2C [PAZAR, DoRothEA confidence D]

Target: DKKL1
Identifier: Q9UK85
Protein name: Dickkopf-like protein 1